Sulfur metabolism - Coprococcus eutactus
KEGG pathway cev00920
Organism: Coprococcus eutactus (Prokaryotes > Bacteria > Clostridia > Coprococcus)
Genes are placed on KEGG's reference pathway by orthology. The organism may not use every step.
Class: Metabolism > Energy metabolism

Cysteine biosynthesis, serine => cysteine (module M00021, complete in this genome)
1) L-Serine => O-Acetyl-L-serine. L-Serine + Acetyl-CoA <=> O-Acetyl-L-serine + CoA (R00586, EC 2.3.1.30). Catalysed by serine O-acetyltransferase: LK421_09735.
2) O-Acetyl-L-serine + Hydrogen sulfide => L-Cysteine. O-Acetyl-L-serine + Hydrogen sulfide <=> L-Cysteine + Acetate (R00897, EC 2.5.1.47). Catalysed by cysteine synthase: cysK (LK421_04080), cysK (LK421_04990), cysK (LK421_08395).

Further reactions
Sulfate <=> Adenylyl sulfate. ATP + Sulfate <=> Diphosphate + Adenylyl sulfate (R00529, EC 2.7.7.4). Catalysed by sulfate adenylyltransferase subunit 1: LK421_04950; sulfate adenylyltransferase subunit 2: cysD (LK421_04955).
Adenylyl sulfate <=> Sulfite. AMP + Sulfite + FAD <=> Adenylyl sulfate + FADH2 (R08553, EC 1.8.99.2). Catalysed by adenylylsulfate reductase, subunit A: LK421_04965; adenylylsulfate reductase, subunit B: LK421_04960.
3'-Phosphoadenylyl sulfate => Adenylyl sulfate. 3'-Phosphoadenylyl sulfate + H2O <=> Adenylyl sulfate + Orthophosphate (R00508, EC 3.1.3.7). Catalysed by bifunctional oligoribonuclease and PAP phosphatase NrnA: LK421_01045.
L-Homoserine => O-Succinyl-L-homoserine. Succinyl-CoA + L-Homoserine <=> CoA + O-Succinyl-L-homoserine (R01777, EC 2.3.1.46). Catalysed by homoserine O-succinyltransferase/O-acetyltransferase: metA (LK421_01575).

Other genes on the map
LK421_04985: sulfate ABC transporter substrate-binding protein [K23163]
cysT (LK421_04980): sulfate ABC transporter permease subunit CysT [K02046]
LK421_04975: sulfate ABC transporter permease subunit [K02047]
LK421_04970: ABC transporter ATP-binding protein [K02045; EC 7.3.2.3]
LK421_04335: ABC transporter permease [K15552]
LK421_04340: ABC transporter ATP-binding protein [K15555; EC 7.6.2.14]

Modules complete in this genome
Cysteine biosynthesis, serine => cysteine (M00021)
